Cysteine Metabolism in Leptospira broomii serovar Hurstbridge str 5399
Subsystem of EMBL GEMs Leptospira broomii serovar Hurstbridge str 5399, a genome-scale metabolic model of Leptospira broomii serovar Hurstbridge str 5399. It holds 11 reactions and 17 genes.
The model file names no subsystems; reactions are grouped by the subsystem or pathway that their identifiers have in BiGG, VMH, KEGG or MetaCyc, so a group may be only a fragment of its pathway.

- Cys-Gly + H2O => L-Cysteine + Glycine in the cytosol. Alanyl aminopeptidase (cys-gly) (EC 3.4.13.18), encoded by WP_010569099.1 or WP_010569617.1 or WP_020987802.1.
- O-Acetyl-L-serine + Reduced thioredoxin + Thiosulfate <=> Acetate + L-Cysteine + H+ + Sulfite + Oxidized thioredoxin in the cytosol. Cysteine synthase  Thiosulfate (EC 2.5.1.47, 2.5.1.49, 4.2.99.8), encoded by WP_010569404.1.
- 2-Oxoglutarate + L-Cysteine <=> L-Glutamate + Mercaptopyruvate in the cytosol. Cysteine transaminase (EC 2.6.1.3), no gene assigned.
- ATP + GTP + H2O + Sulfate => Adenosine 5'-phosphosulfate + GDP + Phosphate + Diphosphate in the cytosol. Sulfate adenyltransferase (EC 2.7.7.4), encoded by WP_010414595.1 or (WP_010571615.1 and WP_010571616.1).
- Adenosine 5'-phosphosulfate + ATP => ADP + H+ + 3'-Phosphoadenylyl sulfate in the cytosol. Adenylyl-sulfate kinase (EC 2.7.1.25), encoded by WP_010569452.1 or (WP_010571615.1 and WP_010571616.1).
- 3'-Phosphoadenylyl sulfate + Reduced thioredoxin => 2 H+ + Adenosine 3',5'-bisphosphate + Sulfite + Oxidized thioredoxin in the cytosol. Phosphoadenylyl-sulfate reductase (thioredoxin) (EC 1.8.4.8), encoded by WP_010418850.1.
- H2O + Adenosine 3',5'-bisphosphate => AMP + Phosphate in the cytosol. 3',5'-bisphosphate nucleotidase (EC 3.1.3.7), encoded by WP_010569586.1 or WP_010571915.1.
- Acetyl-CoA + L-Serine <=> O-Acetyl-L-serine + CoA in the cytosol. Serine O-acetyltransferase (EC 2.3.1.30), encoded by WP_010568417.1 or WP_010571475.1.
- O-Acetyl-L-serine + Hydrogen sulfide => Acetate + L-Cysteine + H+ in the cytosol. Cysteine synthase (EC 2.5.1.65), encoded by WP_010569404.1 or WP_010569893.1 or WP_010569923.1 or WP_010570326.1.
- O-Acetyl-L-serine + Hydrogen sulfide => Acetate + L-Cysteine in the cytosol. Cysteine synthase (EC 2.5.1.47, 2.5.1.65), encoded by WP_010569404.1.
- O-Acetyl-L-serine + Thiosulfate => Acetate + S-Sulfo-L-cysteine in the cytosol. O-acetyl-L-serine sulfhydrylase (EC 2.5.1.47), encoded by WP_010569404.1 or WP_010569462.1 or WP_010569893.1.